A KEGG organism pathway
Organism: Flavobacterium channae (Prokaryotes > Bacteria > Bacteroidota > Flavobacterium)
Genes are placed on KEGG's reference pathway by orthology. The organism may not use every step.
Only part of this genome's gene assignments is listed here.

[Reactions]
  di-trans,poly-cis-Undecaprenyl diphosphate => di-trans,poly-cis-Undecaprenyl phosphate. di-trans,poly-cis-Undecaprenyl diphosphate + H2O <=> di-trans,poly-cis-Undecaprenyl phosphate + Orthophosphate (R05627, EC 3.6.1.27). Catalysed by undecaprenyl-diphosphatase: LOS89_11880; undecaprenyl-diphosphatase: LOS89_10680.

Name of this pathway: Teichoic acid biosynthesis - Flavobacterium channae
KEGG pathway fcb00552
Class: Metabolism > Glycan biosynthesis and metabolism
